Protein biosynthesis > ribosome biogenesis > large ribosomal subunit (LSU) > LSU processome > pre-60S ribosomal subunit nuclear assembly > assembly factor (NLE)
Citrus clementina, MapMan bin assignment (PLAZA 5.0)

Identifier: 17.1.2.2.1.12
Parent bin: Protein biosynthesis > ribosome biogenesis > large ribosomal subunit (LSU) > LSU processome > pre-60S ribosomal subunit nuclear assembly

Genes assigned to this bin (1):
- LOC18052151 (notchless protein homolog)
